Vesicle trafficking > post-Golgi trafficking > clathrin coated vesicle (CCV) machinery > AP-1 trans-Golgi network cargo adaptor complex
Malus domestica, MapMan bin assignment (PLAZA 5.0)

Identifier: 22.3.1.2
Parent bin: Vesicle trafficking > post-Golgi trafficking > clathrin coated vesicle (CCV) machinery
Child terms with annotated genes: Vesicle trafficking > post-Golgi trafficking > clathrin coated vesicle (CCV) machinery > AP-1 trans-Golgi network cargo adaptor complex > large subunit gamma (AP1G) (2); Vesicle trafficking > post-Golgi trafficking > clathrin coated vesicle (CCV) machinery > AP-1 trans-Golgi network cargo adaptor complex > large subunit beta (AP1/2B) (2); Vesicle trafficking > post-Golgi trafficking > clathrin coated vesicle (CCV) machinery > AP-1 trans-Golgi network cargo adaptor complex > medium subunit mu (AP1M) (4); Vesicle trafficking > post-Golgi trafficking > clathrin coated vesicle (CCV) machinery > AP-1 trans-Golgi network cargo adaptor complex > small subunit sigma (AP1S) (3)

Vesicle trafficking > post-Golgi trafficking > clathrin coated vesicle (CCV) machinery > AP-1 trans-Golgi network cargo adaptor complex > large subunit gamma (AP1G) (2):
MD16G1089500, MD13G1089300

Vesicle trafficking > post-Golgi trafficking > clathrin coated vesicle (CCV) machinery > AP-1 trans-Golgi network cargo adaptor complex > large subunit beta (AP1/2B) (2):
MD06G1087800, MD14G1108600

Vesicle trafficking > post-Golgi trafficking > clathrin coated vesicle (CCV) machinery > AP-1 trans-Golgi network cargo adaptor complex > medium subunit mu (AP1M) (4):
MD06G1169300, MD16G1098500, MD14G1174600, MD13G1097400

Vesicle trafficking > post-Golgi trafficking > clathrin coated vesicle (CCV) machinery > AP-1 trans-Golgi network cargo adaptor complex > small subunit sigma (AP1S) (3):
- MD06G1000900
- MD10G1145000
- MD05G1145600
